A KEGG organism pathway
Organism: Winmispira thermophila DSM 6192 (Prokaryotes > Bacteria > Spirochaetota > Winmispira)
Derived from the reference map by orthology, which does not show that the pathway is active here.

Interactions and regulation (reference wiring, genes placed by orthology)
  Key: -> activation, -| inhibition, => induced expression, =| repressed expression, --- binding, -+- dissociation, ..> indirect effect, -/- lost interaction, ... state change.
  STHERM_c10130 [MMAB] -> Cob(II)alamin (binding/association)

Genes
  STHERM_c10130: hypothetical protein [K00798; EC 2.5.1.17]
  metH (STHERM_c02150): methionine synthase [K00548; EC 2.1.1.13]

This pathway is Cobalamin transport and metabolism - Winmispira thermophila DSM 6192.
KEGG pathway sta04980
Class: Organismal Systems > Digestive system
